Organism: Ficedula albicollis. Proteins placed by automatic annotation (unreviewed entries).

Sub-pathway: AMP from 3',5'-cyclic AMP
Step 1 of 1: 3',5'-cyclic-AMP phosphodiesterase (EC 3.1.4.53). Genes: PDE4C (U3JF37), PDE8B (U3K5Y8), PDE4D (U3K8Z6), PDE4B (U3KEB1), ENSFALG00000028654.1 (A0A803VXN6)
  3',5'-cyclic AMP + H2O = AMP + H(+) [RHEA:25277]

Not placed at a step:
Other members. Genes: PDE8A (U3K9U1)

Pathway: 3',5'-cyclic AMP degradation (purine metabolism) in Ficedula albicollis.
